# Quorum sensing - Candidatus Viadribacter manganicus
KEGG pathway cbot02024
Organism: Candidatus Viadribacter manganicus (Prokaryotes > Bacteria > Alphaproteobacteria > Viadribacter)
Derived from the reference map by orthology, which does not show that the pathway is active here.
Class: Cellular Processes > Cellular community - prokaryotes

Interactions and regulation (reference wiring, genes placed by orthology):
* ATE48_03485 [crp] group (ATE48_03485 [crp], ATE48_07820 [crp], ATE48_16995 [crp], ATE48_03995 [crp]) induces expression of ATE48_04880 [zur].

Genes:
* ATE48_00450: RNA-binding protein hfq [K03666]
* ATE48_00665: anthranilate synthase [K01657; EC 4.1.3.27]
* ATE48_00675: anthranilate synthase [K01658; EC 4.1.3.27]
* ATE48_19110: phospho-2-dehydro-3-deoxyheptonate aldolase [K01626; EC 2.5.1.54]
* ATE48_12035: phenazine biosynthesis protein PhzF [K06998; EC 5.3.3.17]
* ATE48_13150: hypothetical protein [K07667]
* ATE48_10610: hypothetical protein [K07667]
* ATE48_12285: MBL fold metallo-hydrolase [K13075; EC 3.1.1.81]
* ATE48_12655: long-chain fatty acid--CoA ligase [K01897; EC 6.2.1.3]
* ATE48_03485: hypothetical protein [K10914]
* ATE48_07820: Crp/Fnr family transcriptional regulator [K10914]
* ATE48_16995: hypothetical protein [K10914]
* ATE48_03995: hypothetical protein [K10914]
* ATE48_04880: hypothetical protein [K09823]
* ATE48_01145: hypothetical protein [K11752; EC 3.5.4.26, 1.1.1.193]
* ATE48_12200: hypothetical protein [K09936]
* ATE48_05645: hypothetical protein [K18139]
* ATE48_16675: peptide ABC transporter substrate-binding protein [K15580]
* oppB (ATE48_16660): oligopeptide transporter permease [K15581]
* ATE48_16665: peptide ABC transporter permease [K15582]
* ATE48_05935: ABC transporter ATP-binding protein [K10823]
* ATE48_12700: hypothetical protein [K02035]
* ATE48_12675: peptide ABC transporter permease [K02033]
* ATE48_12680: D-ala-D-ala transporter subunit [K02034]
* ATE48_12715: hypothetical protein [K02031]
* ATE48_04075: hypothetical protein [K03217]
* ATE48_05965: hypothetical protein [K14645; EC 3.4.21.-]
* ATE48_14165: hypothetical protein [K03073]
* ATE48_18950: preprotein translocase subunit SecY [K03076]
* ATE48_01735: preprotein translocase subunit YajC [K03210]
* ATE48_13740: preprotein translocase subunit SecA [K03070; EC 7.4.2.8]
* ATE48_01485: signal recognition particle-docking protein FtsY [K03110]
* ATE48_10350: hypothetical protein [K03071]
* ATE48_01445: RNA-binding protein [K03106; EC 3.6.5.4]
